EMBL GEMs Lutibacter agarilyticus DSM 29150: Transport
Organism: Lutibacter agarilyticus DSM 29150
57 reactions and 35 genes.
The model file names no subsystems; reactions are grouped by the subsystem or pathway that their identifiers have in BiGG, VMH, KEGG or MetaCyc, so a group may be only a fragment of its pathway.

- H+ [extracellular space] + 2-Phosphoglycolate [extracellular space] ⇌ 2-Phosphoglycolate [cytosol] + H+ [cytosol]. 2 Phosphoglycolate transport inout via proton symport, no gene assigned.
- H+ [extracellular space] + 6-Phospho-D-gluconate [extracellular space] ⇌ 6-Phospho-D-gluconate [cytosol] + H+ [cytosol]. 6 Phospho D gluconate transport inout via proton symport, no gene assigned.
- 4-Aminobenzoate [extracellular space] ⇌ 4-Aminobenzoate [cytosol]. 4 aminobenzoate extracellular to cytosol, no gene assigned.
- Adenosine [extracellular space] + H+ [extracellular space] → Adenosine [cytosol] + H+ [cytosol]. Adenosine transport in via proton symport, encoded by WP_089382315.1.
- L-Arabinose [extracellular space] + H+ [extracellular space] ⇌ L-Arabinose [cytosol] + H+ [cytosol]. L-arabinose transport via proton symport, encoded by WP_089381279.1.
- L-Aspartate [extracellular space] + H+ [extracellular space] ⇌ L-Aspartate [cytosol] + H+ [cytosol]. L aspartate reversible transport via proton symport, encoded by WP_089380178.1.
- ATP [cytosol] + Calcium [cytosol] + H2O [cytosol] → ADP [cytosol] + H+ [cytosol] + Phosphate [cytosol] + Calcium [extracellular space]. Calcium efflux  via ABC system (EC 3.6.3, 3.6.3.8), encoded by WP_089382437.1.
- Calcium [cytosol] + H+ [extracellular space] ⇌ H+ [cytosol] + Calcium [extracellular space]. Calcium transport inout via proton antiporter, no gene assigned.
- Cadmium [cytosol] + H+ [extracellular space] + Potassium [extracellular space] → H+ [cytosol] + Potassium [cytosol] + Cadmium [extracellular space]. Cadminum transport out via antiport, encoded by WP_089380526.1.
- Citrate [extracellular space] + H+ [extracellular space] + Nickel [extracellular space] → Citrate [cytosol] + H+ [cytosol] + Nickel [cytosol]. Citrate transport in via Ni complex, no gene assigned.
- Co2+ [cytosol] ⇌ Co2+ [extracellular space]. Cobalt (Co+2) transport via diffusion (extracellular to cytoplasm), encoded by WP_089380244.1.
- Cytosine [extracellular space] + H+ [extracellular space] → Cytosine [cytosol] + H+ [cytosol]. Cytosine transport in via proton symport, encoded by WP_089380224.1.
- ATP [cytosol] + Cu2+ [cytosol] + H2O [cytosol] → ADP [cytosol] + H+ [cytosol] + Phosphate [cytosol] + Cu2+ [extracellular space]. Copper export via ATPase (EC 3.6.3.4), encoded by WP_089381165.1.
- Cys-Gly [extracellular space] + H+ [extracellular space] → Cys-Gly [cytosol] + H+ [cytosol]. Cys Gly transport in via symport, no gene assigned.
- Cytidine [extracellular space] + H+ [extracellular space] → Cytidine [cytosol] + H+ [cytosol]. Cytidine transport in via proton symport, encoded by WP_089382315.1.
- H+ [extracellular space] + Diacetyl [cytosol] → H+ [cytosol] + Diacetyl [extracellular space]. Diacetyl transport out via proton antiport, no gene assigned.
- Dihydroxyacetone [extracellular space] ⇌ Dihydroxyacetone [cytosol]. Dihydroxyacetone transport via facilitated diffusion, no gene assigned.
- ATP [cytosol] + H2O [cytosol] + Fe2+ [extracellular space] → ADP [cytosol] + Fe2+ [cytosol] + H+ [cytosol] + Phosphate [cytosol]. Iron (II) transport via ABC system, encoded by WP_089380303.1 or WP_089382081.1.
- Formate [extracellular space] + H+ [extracellular space] → Formate [cytosol] + H+ [cytosol]. Formate transport in via proton symport, encoded by WP_089381807.1.
- D-Fructose [periplasm] + H+ [periplasm] → D-Fructose [cytosol] + H+ [cytosol]. D-fructose transport in via proton symport (periplasm), encoded by WP_089379794.1.
- Fumarate [extracellular space] + H+ [extracellular space] ⇌ Fumarate [cytosol] + H+ [cytosol]. Fumarate reversible transport via symport, encoded by WP_089379970.1.
- D-Galactonate [extracellular space] + H+ [extracellular space] ⇌ D-Galactonate [cytosol] + H+ [cytosol]. D-galactonate transport via proton symport, reversible, encoded by WP_089379809.1.
- D-Galactose [extracellular space] + H+ [extracellular space] → D-Galactose [cytosol] + H+ [cytosol]. D galactose transport in via proton symport, encoded by WP_089380705.1.
- Phosphoenolpyruvate [cytosol] + Galactitol [extracellular space] → Galactitol 1-phosphate [cytosol] + Pyruvate [cytosol]. Galactitol transport via PEP:Pyr PTS, no gene assigned.
- D-Galacturonate [extracellular space] + H+ [extracellular space] ⇌ D-Galacturonate [cytosol] + H+ [cytosol]. D-galacturonate transport via proton symport, reversible, encoded by WP_089382688.1.
- D-Glucuronate [extracellular space] + H+ [extracellular space] ⇌ D-Glucuronate [cytosol] + H+ [cytosol]. D-glucuronate transport via proton symport, reversible, encoded by WP_089382688.1.
- ATP [cytosol] + H2O [cytosol] + Beta-1,3/1,4-glucan (Barley, n=6, Glc beta1->3,4 Glc) [extracellular space] → ADP [cytosol] + H+ [cytosol] + Phosphate [cytosol] + Beta-1,3/1,4-glucan (Barley, n=6, Glc beta1->3,4 Glc) [cytosol]. Glucan transport via ATP transporter, no gene assigned.
- ATP [cytosol] + H2O [cytosol] + Beta-1,3/1,4-glucan (Barley, n=4, Glc beta1->3,4 Glc) [extracellular space] → ADP [cytosol] + H+ [cytosol] + Phosphate [cytosol] + Beta-1,3/1,4-glucan (Barley, n=4, Glc beta1->3,4 Glc) [cytosol]. Glucan transport via ATP transporter, no gene assigned.
- L-Glutamate [extracellular space] + H+ [extracellular space] ⇌ L-Glutamate [cytosol] + H+ [cytosol]. L glutamate transport via proton symport  reversible, encoded by WP_089379970.1 or WP_089380178.1.
- L-Glutamate [extracellular space] + Sodium [extracellular space] → L-Glutamate [cytosol] + Sodium [cytosol]. Na+/glutamate symport, encoded by WP_089380178.1.
- Glycine betaine [extracellular space] + H+ [extracellular space] ⇌ Glycine betaine [cytosol] + H+ [cytosol]. Glycine betaine transport via proton symport, reversible, no gene assigned.
- Glycerol [extracellular space] → Glycerol [cytosol]. Glycerol transport via uniport (facilitated diffusion), encoded by WP_089380936.1.
- H+ [periplasm] + Hexadecanoate (n-C16:0) [periplasm] → H+ [cytosol] + Hexadecanoate (n-C16:0) [cytosol]. Hexadecanoate transport via proton symport, encoded by WP_089381323.1.
- H+ [extracellular space] + Myo-Inositol [extracellular space] ⇌ H+ [cytosol] + Myo-Inositol [cytosol]. Inositol transport in via proton symport, encoded by WP_089381091.1.
- Potassium [extracellular space] → Potassium [cytosol]. Potassium transport via uniport (facilitated diffusion), encoded by WP_089380207.1.
- ATP [cytosol] + H2O [cytosol] + Laminaribiose [extracellular space] → ADP [cytosol] + H+ [cytosol] + Phosphate [cytosol] + Laminaribiose [cytosol]. Laminoribiose transport via ABC-transporter, no gene assigned.
- L-Lysine [cytosol] + H+ [extracellular space] → H+ [cytosol] + L-Lysine [extracellular space]. L lysine transport out via proton antiport reversible, encoded by WP_089380020.1.
- L-Lactate [cytosol] + Sodium [cytosol] + 2 H+ [extracellular space] + L-Malate [extracellular space] → 2 H+ [cytosol] + L-Malate [cytosol] + L-Lactate [extracellular space] + Sodium [extracellular space]. Malate HNa lactate antiporter, encoded by WP_089381104.1.
- H+ [extracellular space] + L-Malate [extracellular space] ⇌ H+ [cytosol] + L-Malate [cytosol]. L malate reversible transport via proton symport, encoded by WP_089379970.1.
- ATP [cytosol] + H2O [cytosol] + Maltoheptaose [extracellular space] → ADP [cytosol] + H+ [cytosol] + Maltoheptaose [cytosol] + Phosphate [cytosol]. MALTHPabc, no gene assigned.
- ATP [cytosol] + H2O [cytosol] + Mannotetraose [extracellular space] → ADP [cytosol] + H+ [cytosol] + Phosphate [cytosol] + Mannotetraose [cytosol]. Mannotetraose transport via ABC transporter, no gene assigned.
- Magnesium [extracellular space] → Magnesium [cytosol]. Magnesium transport in/out via permease (no H+), encoded by WP_089380244.1 or WP_089380307.1.
- H+ [periplasm] + Ammonium [periplasm] → H+ [cytosol] + Ammonium [cytosol]. Ammonia ireversible transport (periplasm), encoded by WP_089380944.1.
- H+ [extracellular space] + Phenylacetic acid [extracellular space] ⇌ H+ [cytosol] + Phenylacetic acid [cytosol]. PACt2r, no gene assigned.
- 3 Sodium [extracellular space] + Phosphate [extracellular space] → 3 Sodium [cytosol] + Phosphate [cytosol]. Phosphate transport in/out via three Na+ symporter, encoded by WP_089380599.1.
- ATP [cytosol] + H2O [cytosol] + D-Ribose [cytosol] → ADP [cytosol] + H+ [cytosol] + Phosphate [cytosol] + D-Ribose [extracellular space]. D ribose transport out via ABC system, no gene assigned.
- 3 H+ [cytosol] + NAD+ [cytosol] + Ferredoxin (reduced form 4:2) [cytosol] → NADH [cytosol] + 2 H+ [extracellular space] + Ferredoxin (oxidized form 4:2) [cytosol]. Ferredoxin:NAD oxidoreductase ( 2 protons traslocation), encoded by WP_089380731.1 and WP_089380732.1 and WP_089380733.1 and WP_089380734.1 and WP_089380735.1 and WP_089380736.1.
- H+ [extracellular space] + Sulfate [extracellular space] → H+ [cytosol] + Sulfate [cytosol]. Sulfate transport in via proton symport, encoded by WP_089381547.1 or WP_089382108.1.
- Sulfur [extracellular space] ⇌ Sulfur [cytosol]. Sulfur diffusion, spontaneous (no gene).
- H+ [cytosol] + Succinate [cytosol] → H+ [extracellular space] + Succinate [extracellular space]. Succinate efflux via proton symport, encoded by WP_089380376.1.
- H+ [extracellular space] + Thymidine [extracellular space] → H+ [cytosol] + Thymidine [cytosol]. Thymidine transport in via proton symport, encoded by WP_089382315.1.
- Phosphoenolpyruvate [cytosol] + Trehalose [extracellular space] → Pyruvate [cytosol] + Alpha,alpha'-Trehalose 6-phosphate [cytosol]. Trehalose transport via PEP:Pyr PTS (EC 2.7.1.69), no gene assigned.
- ATP [cytosol] + H2O [cytosol] + Xylotriose [extracellular space] → ADP [cytosol] + H+ [cytosol] + Phosphate [cytosol] + Xylotriose [cytosol]. Xylotriose ABC transport, no gene assigned.
- ATP [cytosol] + H2O [cytosol] + Xylan (4 backbone units, 1 glcur side chain) [extracellular space] → ADP [cytosol] + H+ [cytosol] + Phosphate [cytosol] + Xylan (4 backbone units, 1 glcur side chain) [cytosol]. Oligo-xylan ABC transport, no gene assigned.
- ATP [cytosol] + H2O [cytosol] + Xylobiose [extracellular space] → ADP [cytosol] + H+ [cytosol] + Phosphate [cytosol] + Xylobiose [cytosol]. Xylobiose ABC transport, no gene assigned.
- H+ [extracellular space] + D-Xylose [extracellular space] → H+ [cytosol] + D-Xylose [cytosol]. D-xylose transport in via proton symport, encoded by WP_089379794.1 or WP_089380758.1.
- Zinc [cytosol] + H+ [extracellular space] + Potassium [extracellular space] → H+ [cytosol] + Potassium [cytosol] + Zinc [extracellular space]. Zinc transport out via antiport, encoded by WP_089380526.1.

Genes: WP_089382315.1, WP_089381279.1, WP_089380178.1, WP_089382437.1, WP_089380526.1, WP_089380244.1, WP_089380224.1, WP_089381165.1, WP_089380303.1, WP_089382081.1, WP_089381807.1, WP_089379794.1, WP_089379970.1, WP_089379809.1, WP_089380705.1, WP_089382688.1, WP_089380936.1, WP_089381323.1, WP_089381091.1, WP_089380207.1, WP_089380020.1, WP_089381104.1, WP_089380307.1, WP_089380944.1, WP_089380599.1, WP_089380731.1, WP_089380732.1, WP_089380733.1, WP_089380734.1, WP_089380735.1, WP_089380736.1, WP_089381547.1, WP_089382108.1, WP_089380376.1, WP_089380758.1